A KEGG organism pathway
Organism: Lachancea thermotolerans (Eukaryotes > Fungi > Ascomycetes > Saccharomycetes)
Derived from the reference map by orthology, which does not show that the pathway is active here.

Interactions and regulation (reference wiring, genes placed by orthology)
  Key: -> activation, -| inhibition, => induced expression, =| repressed expression, --- binding, -+- dissociation, ..> indirect effect, -/- lost interaction, ... state change.
  4-Aminobutanoate is linked to KLTH0B02970g [SLC32A] (relation type not given)
  Glycine is linked to KLTH0B02970g [SLC32A] (relation type not given)

Genes
  KLTH0C05478g: protein kinase C [K02677; EC 2.7.11.13]
  KLTH0F04840g: KLTH0F04840p [K04345; EC 2.7.11.11]
  KLTH0H04180g: cAMP-dependent protein kinase catalytic subunit TPK2 [K04345; EC 2.7.11.11]
  KLTH0E01408g: guanine nucleotide-binding protein subunit alpha [K04630]
  KLTH0D10186g: G protein subunit beta [K04536]
  KLTH0B02970g: KLTH0B02970p [K15015]

Name of this pathway: Neuroactive ligand signaling - Lachancea thermotolerans
KEGG pathway lth04082
Class: Environmental Information Processing > Signaling molecules and interaction
